Pathway: Oxidative phosphorylation - Ruminococcus champanellensis
KEGG pathway rch00190
Organism: Ruminococcus champanellensis (Prokaryotes > Bacteria > Clostridia > Ruminococcus)
Derived from the reference map by orthology, which does not show that the pathway is active here.
Class: Metabolism > Energy metabolism

[Genes]
* RUM_07330: ATP synthase F1 subcomplex alpha subunit [K02111; EC 7.1.2.2, 7.2.2.1]
* RUM_07350: ATP synthase F1 subcomplex beta subunit [K02112; EC 7.1.2.2, 7.2.2.1]
* RUM_07340: ATP synthase F1 subcomplex gamma subunit [K02115]
* RUM_07320: ATP synthase, F1 delta subunit [K02113]
* RUM_07360: ATP synthase, F1 epsilon subunit (delta in mitochondria) [K02114]
* RUM_07290: F0F1-type ATP synthase, subunit a [K02108]
* RUM_07310: ATP synthase, F0 subunit b [K02109]
* RUM_07300: ATP synthase F0 subcomplex C subunit [K02110]
* RUM_21440: Archaeal/vacuolar-type H+-ATPase subunit B [K02118]
* RUM_21450: H(+)-transporting ATP synthase, vacuolar type, subunit D [K02120]
* RUM_21420: ATP synthase (E/31 kDa) subunit. [K02121]
* RUM_21410: Archaeal/vacuolar-type H+-ATPase subunit F [K02122]
* RUM_21370: Vacuolar (H+)-ATPase G subunit. [K02107]
* RUM_21390: Archaeal/vacuolar-type H+-ATPase subunit I [K02123]
* RUM_21400: ATP synthase subunit C. [K02124]
* RUM_20530: Inorganic pyrophosphatase [K01507; EC 3.6.1.1]
* RUM_02590: Polyphosphate kinase [K00937; EC 2.7.4.1]

[Compounds on the reference map, across all species]
H2O; ATP; NAD+; NADH; Oxygen; ADP; Orthophosphate; Diphosphate; Succinate; H+; Fumarate; Triphosphate

[Modules complete in this genome]
* F-type ATPase, prokaryotes and chloroplasts (M00157)
